Pathway: O-Antigen repeat unit biosynthesis - Streptococcus infantarius subsp. infantarius
KEGG pathway sif00542
Organism: Streptococcus infantarius subsp. infantarius (Prokaryotes > Bacteria > Bacilli > Streptococcus)
The steps and any description are KEGG's general ones. This genome's genes are matched to them by orthology.
Class: Metabolism > Glycan biosynthesis and metabolism

## Genes
Sinf_0298: glycosyl transferase [K02851; EC 2.7.8.33, 2.7.8.35]
